OB09G27120 targets (part 3 of 3)
Oryza brachyantha, PlantRegMap

Method: promoter scan with the factor's binding motif, no further support

Genes with the motif in their promoter, continued:
OB05G34770, OB02G25540, OB06G34430, OB11G25940, OB02G15270, OB01G27400, OB06G26070, OB10G11600, OB10G15250, OB01G26100, OB07G12490, OB01G17940, OB06G22350, OB06G25280, OB06G10130, OB10G18480, OB08G12750, OB12G12350, OB11G22780, EPlOBRG00000001644, OB03G25810, OB02G14230, OB10G22100, OB01G50350, OB11G20890,
OB10G17500, OB04G11800, EPlOBRG00000001204, OB02G22850, OB07G12730, OB04G17060, OB12G25350, OB04G11180, OB04G19080, OB02G10670, OB09G16090, OB0071G10030, OB03G12980, OB01G31390, COQ5, OB10G26470, OB03G14590, OB02G13760, OB07G28640, OB05G26280, OB07G21520, OB08G12860, OB06G16570, OB04G21410, OB04G27900,
OB04G13380, OB02G31890, OB08G23590, OB06G21290, OB03G12210, OB04G11780, OB05G11180, OB03G35180, OB10G21100, OB06G26300, OB03G44070, OB01G45840, OB02G27160, OB02G14000, OB02G44620, OB05G18840, OB10G16380, OB05G13720, OB01G25840, OB05G11240, OB06G16210, OB01G27260, OB03G44130, OB06G17740, OB08G22360,
OB04G23880, OB01G15230, OB0076G10020, OB04G17410, OB11G21980, OB01G29110, OB03G46440, OB12G15030, OB01G27960, OB04G11210, OB04G26010, OB08G10680, OB03G35950, OB02G28550, OB01G26930, OB03G20180, OB10G15680, OB05G33560, OB06G28140, OB11G13020, OB02G10040, OB02G13140, OB05G10710, OB06G15260, OB04G26640,
OB01G51910, OB03G22280, OB06G25150, OB04G17950, OB03G42650, OB04G24150, OB01G19400, OB05G13350, OB02G11210, OB11G21060, OB08G12400, OB03G24440, OB10G12530, OB05G22710, OB07G26400, OB08G25060, OB11G14820, OB10G13200, OB03G15600, OB02G13230, OB08G19410, OB02G22620, OB02G26650, OB04G16610, OB10G26830,
OB05G14820, OB02G12550, OB02G36700, OB06G19060, OB04G21800, OB11G13990, OB10G18910, OB04G24790, OB02G14220, OB03G29080, OB11G19970, OB08G30310, OB06G19560, OB05G18210, OB08G12760, OB11G24820, OB0097G10050, OB09G17150, OB06G21340, OB06G14320, OB12G16070, OB04G20070, OB01G20750, OB08G25120, OB05G12650,
OB03G39160, OB07G33000, OB03G29960, OB08G26660, OB06G14960, OB05G34210, OB06G29150, OB01G45250, OB04G27810, OB07G14740, OB01G32100, OB08G12420, OB07G32610, OB01G18400, OB07G21570, OB10G18080, OB05G11280, OB06G29140, OB05G25990, OB03G36180, OB05G30350, EPlOBRG00000002013, OB01G17860, OB01G38740, OB07G22330,
OB02G16350, OB02G11820, OB11G17710, OB01G11910, OB05G15880, OB11G13980, OB05G13500, OB10G21540, OB11G11050, OB02G21270, OB02G32560, MLO, OB08G17570, OB08G14690, OB03G14510, OB09G17560, OB11G24600, OB07G11540, OB0153G10020, OB07G15670, OB08G24960, OB02G32680, OB09G10170, OB08G26600, OB06G28010,
OB03G34030, OB01G32320, OB07G15870, OB03G34130, OB03G37190, OB01G20240, OB01G15570, OB08G27340, OB01G31110, OB01G39700, OB07G10380, OB12G21850, OB06G13530, OB01G31640, OB09G25500, OB07G12140, OB04G29750, OB05G28410, OB01G52390, OB08G16500, OB06G33700, OB02G34930, OB12G17960, OB02G22610, OB03G42780,
OB02G17440, OB09G22190, OB07G23960, OB06G19830, OB06G32200, OB09G16600, OB02G30280, OB09G23290, OB05G29340, OB07G19860, OB02G17550, OB0104G10030, OB02G12220, OB07G27220, OB08G30420, OB10G25070, OB02G30150, OB01G42230, OB05G11870, OB11G15780, OB01G20390, OB11G11120, OB10G10290, OB03G37720, OB02G20890,
OB04G33040, OB08G22890, OB08G21290, OB12G13310, OB07G25210, OB07G21050, OB03G10580, OB12G24720, OB10G13870, OB02G21170, OB11G21120, OB09G18320, OB08G11330, OB01G52300, OB04G14620, OB01G36680, OB11G25110, OB04G14890, OB05G28180, OB08G20240, OB02G43130, OB02G35670, OB09G19000, OB04G24890, OB12G11270,
OB07G29800, OB04G15520, OB01G49790, OB01G35720, OB02G35750, OB01G14660, OB09G15560, OB08G21670, OB03G23050, OB05G27720, OB07G20230, OB05G10830, OB02G33820, OB05G10720, OB02G45500, OB04G16220, OB05G29540, OB03G36240, OB04G18280, OB06G20260, OB07G20860, OB01G30550, OB12G16080, OB05G17130, OB12G10830,
OB10G11880, OB06G31880, OB12G15240, OB08G28990, OB12G10090, OB03G31010, OB10G16070, OB04G19360, OB02G21200, OB06G35430, OB10G26400, OB04G35980, OB08G29510, OB11G24670, OB03G20560, OB06G16620, OB12G24130, OB02G33190, OB02G38290, OB02G13400, OB01G50670, OB08G12230, OB07G21360, OB10G17090, OB03G23310,
OB06G32170, OB10G16830, OB06G14950, OB04G27740, OB04G17030, OB03G27660, OB10G23320, OB03G25780, OB06G20860, OB06G30260, OB03G44580, OB02G10780, OB08G23830, OB01G10810, OB08G27820, OB05G20900, OB03G18320, OB02G12380, OB05G26010, OB08G30460, OB11G21150, OB05G32610, OB08G15030, OB01G41220, OB06G33870,
OB02G43950, OB06G11780, OB01G35060, OB12G12570, OB01G29720, OB02G28170, OB04G19330, OB07G16020, OB0066G10050, OB04G35930, OB0208G10010, OB11G23420, OB07G31230, OB06G13030, OB08G17090, OB05G13920, OB10G17210, OB06G26750, OB08G29170, OB02G15520, OB09G15630, OB05G29670, OB10G24040, OB03G28090, OB03G18280,
OB03G10070, OB06G14200, OB01G49580, OB02G36830, OB03G10590, OB01G26740, OB04G20240, OB04G31370, OB06G25160, OB03G37620, OB06G34230, EPlOBRG00000001892, OB08G21020, OB03G12940, OB01G19270, OB03G48900, OB06G13320, OB05G24240, OB05G26850, OB02G20500, OB04G36540, OB10G17630, OB01G51760, OB01G30560, OB08G13020,
OB01G21140, EPlOBRG00000002073, OB03G28870, OB03G48260, EPlOBRG00000001203, OB12G26630, OB06G11620, OB06G21130, OB01G16660, OB06G29740, OB08G13590, OB02G23280, OB10G23880, OB06G30110, OB09G18950, OB06G19770, OB06G15100, OB05G25220, OB08G16870, OB02G37230, OB04G33090, OB12G10400, OB03G40720, OB06G22210, OB03G15510,
OB09G15340, OB11G13960, OB02G13730, OB03G16870, OB11G20160, OB02G42760, OB10G25060, OB02G18060, OB07G19590, OB01G44530, OB05G10920, OB02G32280, OB06G32410, OB06G18920, OB03G31250, OB01G34340, OB01G21130, OB01G45470, OB12G17850, OB03G24110, OB09G16530, OB08G23340, OB07G21610, OB08G12820, OB06G11670,
OB04G14540, OB04G21430, OB07G14670, OB04G28940, OB08G27330, OB07G18200, OB04G19540, OB08G23950, OB04G22220, OB05G10910, OB11G17090, OB06G20570, OB11G14770, OB06G30760, OB03G44740, OB01G20070, OB0044G10160, OB04G17110, OB10G24840, OB06G10120, OB03G11380, OB07G33030, OB03G18820, OB10G24780, OB0044G10250,
OB08G22430, OB03G47770, OB11G10290, OB03G10140, OB02G28850, OB12G20560, OB12G26790, OB01G12120, OB01G19610, OB04G10810, OB10G25270, OB01G29160, OB06G15990, OB06G13830, OB07G28920, OB09G14730, OB02G11310, OB10G12580, OB03G29580, OB01G40500, OB01G48370, OB0044G10240, OB06G35990, OB11G22900, OB04G11820,
OB01G34090, OB02G24930, OB10G25230, OB09G13810, OB03G13580, OB11G27710, OB03G21470, OB09G25760, OB03G28330, OB09G23480, OB01G52310, OB11G15980, OB06G12470, OB01G16770, OB02G21290, OB06G23000, OB11G28020, OB01G43870, OB10G16910, OB10G17450, OB01G44540, OB03G36020, OB05G22840, OB02G37210, OB03G28030,
OB05G17670, OB08G25140, OB02G27100, OB03G45460, OB03G24060, OB09G24700, OB06G15280, OB01G29310, OB12G14480, OB12G15950, OB01G20350, OB05G13480, EPlOBRG00000000281, OB01G37930, EPlOBRG00000000367, OB08G20730, OB11G22530, OB08G16830, OB08G25030, OB10G23780, OB03G16960, OB08G22920, OB10G20920, OB05G23410, OB11G11560,
OB08G22530, OB10G10650, OB01G53540, OB0262G10010, OB07G28880, OB03G44000, OB06G13410, OB03G37030, OB08G26280, OB05G10950, OB11G23030, OB06G26930, OB01G16970, OB01G28240, OB07G29010, OB04G32520, OB04G22720, OB02G43020, OB02G22150, OB08G12890, OB08G21270, OB02G42220, OB12G11250, OB05G11580, OB04G37850,
OB05G34310, OB01G48460, OB08G21240, OB10G21220, OB11G11430, OB07G15150, OB05G15040, OB04G28440, OB03G44710, OB01G30580, OB02G40140, OB02G24770, OB05G33580, OB01G18110, OB12G15780, OB08G11770, OB05G31980, OB03G47810, OB08G23250, OB09G23240, OB02G42100, OB10G21290, OB03G14170, OB02G13850, OB08G12650,
OB03G48580, OB10G10130, OB02G42420, OB09G15800, OB05G16950, OB01G39940, OB09G23030, OB09G18330, OB07G29410, OB10G17290, OB01G38610, OB05G20830, OB12G11850, OB01G25220, OB04G33170, OB01G51850, OB02G42670, OB01G12070, OB07G11250, OB05G12340, OB01G21560, OB06G27460, OB05G31180, OB05G33770, OB05G31000,
OB02G21460, OB08G13460, OB07G22860, OB07G22440, OB01G39820, OB02G11850, OB04G30710, OB03G33220, OB01G43030, OB08G15730, OB01G45160, OB06G15740, OB0045G10050, OB01G43610, OB10G12220, OB09G26120, OB12G16440, OB04G33340, OB12G21200, OB02G37960, OB0040G10020, OB04G30860, OB12G15070, OB07G14470, OB01G23590,
OB01G40520, OB11G18760, OB05G12430, OB01G50380, OB02G19940, OB02G21820, OB02G16980, OB04G22820, OB05G28760, OB05G23950, OB08G14040, OB02G41290, OB05G14540, OB02G21440, OB04G35590, OB11G14330, OB04G31550, OB01G49950, OB06G32230, OB06G33040, OB02G12660, OB07G11410, OB03G46860, OB09G24430, OB04G14280,
OB07G31090, OB01G54230, OB11G15100, OB06G18780, OB12G10130, OB11G21880, OB04G12120, OB10G12040, OB04G16530, OB05G32470, OB11G15150, OB04G37560, OB12G14320, OB11G22310, OB02G10790, OB07G10430, OB05G16550, OB06G20020, OB08G25320, OB11G22980, OB10G23820, OB03G39740, OB11G22540, OB05G31700, OB10G16730,
OB03G46100, OB08G12740, OB11G18200, OB01G17500, OB10G17360, OB01G34480, OB02G13490, OB02G43600, OB05G28240, OB11G16240, OB11G18270, OB07G29530, OB08G22960, OB07G16210, OB03G38100, OB07G17900, OB04G20670, OB05G31610, OB03G14370, OB05G27290, OB07G20750, OB09G23620, OB08G26230, OB03G28900, OB06G25380,
OB04G30550, OB02G43630, OB09G18620, OB07G22120, OB03G21390, OB09G25750, OB06G35930, OB0076G10060, OB11G12130, OB12G19610, OB07G21280, OB05G33380, OB06G16480, OB04G33000, OB08G11180, OB06G21450, OB01G12030, OB10G10970, OB03G14520, OB07G13310, OB0132G10010, OB06G34280, OB01G51300, OB07G31670, OB07G25090,
OB02G37070, OB02G44440, OB03G47800, OB11G24650, OB05G21020, OB02G22840, OB02G10600, OB05G16490, OB12G27110, OB08G14530, OB12G14380, OB10G23030, OB02G15560, OB01G12630, OB03G33580, OB01G38120, OB03G41840, OB08G13620, OB03G43470, EPlOBRG00000001242, OB05G14670, OB07G17980, OB0171G10010, OB05G12880, OB12G25300,
OB02G42810, OB04G13100, OB01G37030, OB07G26940, OB06G26480, OB09G21200, OB06G14330, OB09G21190, OB06G23810, OB12G26160, OB09G26650, OB09G18990, OB04G35010, OB0295G10010, OB05G26960, OB08G11650, OB02G20670, OB03G30140, OB04G36500, OB05G25890, OB07G27580, OB05G22760, OB04G37010, OB06G24680, OB04G38000,
OB08G13010, OB06G23230, OB09G19610, OB06G13200, OB06G28530, OB06G24650, OB03G36470, OB02G16060, OB11G27520, OB03G21400, OB01G10100, OB06G18570, OB06G13750, OB03G14760, OB08G12020, OB04G15440, OB11G20880, OB08G15040, OB03G44680, OB0220G10010, OB03G20290, OB01G33280, OB08G29290, OB05G14470, OB06G17450,
OB06G15970, OB05G21850, OB03G13550, OB02G22830, OB01G31000, OB07G15220, OB02G18570, OB09G22350, OB06G33150, OB02G42960, OB08G17640, OB06G13150, OB07G10060, OB09G21580, OB10G22470, OB09G18070, OB01G47560, OB09G15350, OB06G32460, OB02G24420, OB07G25400, OB03G38980, OB04G26330, OB03G27970, OB05G10750,
OB02G32080, OB09G22280, OB08G12250, OB01G54420, OB09G26490, OB12G21220, OB12G23330, OB07G14080, OB11G13530, OB07G18390, OB0053G10060, OB10G26060, OB06G22990, OB10G13100, OB01G14700, OB02G26910, OB03G24510, OB01G12350, OB06G12930, OB02G36860, OB12G17310, OB06G33580, OB02G18480, OB01G37850, OB02G19720,
OB01G30610, OB06G13680, OB11G26720, OB03G41130, OB01G22550, OB02G14690, OB01G22350, OB04G33070, OB07G31990, OB02G15020, OB08G15870, OB11G26290, OB08G11120, EPlOBRG00000001260, OB03G21010, OB01G20850, OB05G19050, OB10G17940, OB03G39080, OB05G22500, EPlOBRG00000000991, OB03G11770, OB03G19300, OB05G21820, OB03G19710,
OB12G10220, OB04G34210, OB08G23560, OB03G18980, OB04G12040, OB03G44120, OB12G17000, OB05G17970, OB01G52500, OB10G15210, OB11G27160, OB11G20530, OB01G44880, OB02G15280, OB05G16350, OB10G14720, OB02G18240, OB03G47150, OB07G11420, OB12G20890, OB09G16110, OB01G14020, OB04G17170, OB12G21870, OB07G21620,
OB06G20550, OB03G37580, OB04G31150, OB08G13910, OB07G28900, OB12G19120, OB04G14260, OB03G38830, OB05G27120, OB10G11970, OB04G22240, OB08G13610, OB01G14300, OB01G42350, OB01G37950, OB06G12860, OB08G29620, OB03G12770, OB02G17740, OB08G26760, OB09G27290, OB09G16320, OB06G24700, OB04G33470, OB04G31750,
OB03G11610, OB08G21730, OB05G23080, OB03G28100, OB09G23200, OB11G23730, OB11G12120, OB01G41200, OB01G19000, OB11G16070, OB11G22380, OB04G29770, OB02G22090, OB03G21650, OB09G26880, OB11G14470, OB03G12640, OB06G32110, OB08G19090, OB09G10680, OB03G38160, OB11G23390, OB08G16560, OB08G30620, OB10G13010,
OB11G21940, OB01G18830, OB08G18140, OB01G53230, OB04G34590, OB10G12140, OB02G29790, OB10G25240, OB0058G10030, OB06G30470, OB10G23130, OB01G48640, OB09G16240, OB06G19660, OB04G16410, OB01G50930, OB05G22120, OB04G20590, OB04G32410, OB04G22630, OB05G32960, OB11G26150, OB04G27430, OB03G39130, OB01G49930,
OB02G38460, OB05G28400, OB01G17150, OB09G19730, OB02G45350, OB02G18270, OB01G11950, OB05G33130, OB0046G10040, OB02G18780, OB07G25510, OB01G22010, OB02G38850, OB10G17270, OB07G11230, OB_Ba0011H08.30, OB02G42240, OB01G31100, OB12G23530, OB01G32780, OB05G13080, OB08G30910, OB04G10710, OB01G21170, OB10G24600,
OB09G27060, OB09G17780, OB11G14140, OB02G15090, OB03G18600, OB06G21110, OB01G45760, OB08G14400, OB03G36900, OB04G20080, OB05G14200, OB04G25370, EPlOBRG00000001682, OB11G13370, OB10G17050, OB07G14540, OB10G11390, OB11G11870, OB09G15030, OB03G42560, OB08G14740, OB09G15570, OB11G25370, OB09G16580, OB04G17370,
OB02G16090, OB02G29360, OB01G28870, OB10G25740, OB11G12010, OB09G15780, OB11G13540, OB08G19230, OB07G17300, OB05G15270, OB05G10730, OB04G11850, OB07G19260, OB04G34950, OB03G46980, OB03G35820, OB06G15860, OB02G44450, OB01G31030, OB08G22260, OB03G41960, OB12G17040, OB02G43230, OB01G31170, OB04G36290,
OB08G25260, OB0094G10010, OB02G12910, OB03G46040, OB12G18020, OB05G28560, OB06G10700, OB11G23590, OB10G15860, OB03G29450, OB06G28180, OB01G40930, OB09G19290, OB07G25450, OB03G47910, OB02G17540, OB02G11650, OB02G21150, OB01G23910, OB08G18420, OB11G23020, OB03G21440, OB01G21660, OB06G30730, OB10G11730,
OB03G11240, OB02G22550, EPlOBRG00000001941, OB09G16100, OB08G12970, OB07G27630, OB01G32250, OB09G18670, OB04G14400, OB07G27140, OB03G31550, OB03G32720, OB01G51780, OB11G17260, OB10G20930, OB06G25040, OB12G10680, OB10G13640, OB03G36870, OB06G10040, EPlOBRG00000000056, OB05G34160, OB03G40220, OB01G47920, OB04G16420,
OB05G10310, OB01G44220, OB01G15490, OB01G29300, OB03G20340, OB10G26980, OB08G30040, OB03G47660, OB01G26980, OB04G20660, OB04G12110, OB05G12000, OB02G44540, OB0302G10010, OB11G16460, OB07G24760, OB02G43110, OB02G35290, OB02G25970, OB01G29710, OB08G14050, OB06G21300, OB04G17180, OB05G30240, OB01G43350,
OB07G16160, OB10G19640, OB01G50150, OB02G38770, OB05G31690, OB05G27110, OB02G37940, OB03G27050, OB05G30260, OB03G24050, OB10G25020, OB02G36240, OB11G10720, OB05G13830, OB05G22260, OB11G11850, OB01G18260, OB01G16320, OB04G15910, OB05G18220, OB10G18700, OB09G16570, OB03G44410, OB0044G10020, OB05G16970,
OB07G12840, OB10G24790, OB01G54870, OB09G19010, OB01G30600, OB05G20800, OB06G34960, OB03G18520, OB04G19910, OB07G13240, OB07G29420, OB10G22410, OB08G25700, OB03G47100, OB05G12850, OB06G16160, OB08G13200, OB07G23970, OB05G13410, OB02G22910, OB07G11460, OB05G31330, OB09G21080, OB02G29270, OB12G24970,
OB03G16550, OB05G24490, OB0079G10020, OB08G13920, OB03G16280, OB02G30000, OB04G16210, OB10G14740, OB07G14640, OB08G15510, OB03G11700, OB10G18470, OB05G13960, OB02G25920, OB08G13000, OB07G13470, OB07G26190, OB01G41460, OB04G13690, OB01G16360, OB10G13060, OB05G17520, OB03G39540, OB01G50310, OB02G15290,
OB01G54300, OB07G21140, OB01G51800, EPlOBRG00000001748, OB07G25570, OB08G26990, OB01G51880, OB07G27180, OB12G20650, OB02G20070, OB11G15300, OB09G26720, OB09G20490, OB05G35250, OB04G14350, OB07G23670, OB04G28990, OB12G13100, OB01G31140, OB07G27030, OB01G41850, OB04G13920, OB09G25950, OB06G10870, OB09G10050,
OB02G27830, OB09G17260, OB07G12990, OB03G18050, OB03G26100, OB04G32320, OB12G19490, OB05G33040, OB02G21380, OB09G16040, OB10G26590, OB04G34620, OB09G12710, OB02G19140, OB06G11800, OB04G13890, OB04G19920, OB01G11820, OB05G10380, OB01G24880, OB10G25730, OB03G35720, OB02G15040, OB05G34440, OB0207G10020,
OB05G34430, OB03G11830, OB11G11690, OB03G27210, OB05G17850, OB08G24820, OB12G11930, OB08G19270, OB02G13650, OB08G17920, OB10G10310, OB01G30640, OB11G11820, OB06G29720, OB04G32330, OB12G18160, OB07G17470, OB08G24390, OB01G10190, OB01G12840, OB12G20380, OB03G34010, OB01G28760, OB07G29900, EPlOBRG00000001502,
OB06G24150, OB01G11870, OB05G12660, OB08G25710, OB01G50920, OB11G16670, OB10G26170, OB12G10520, OB10G22240, OB01G53620, OB03G16290, OB12G21070, OB05G26270, OB11G19730, OB06G21620, OB04G16780, OB07G19630, OB12G18910, OB05G33400, OB12G14640, OB10G14750, OB03G10890, OB12G26250, OB05G21920, OB11G13850,
OB02G31850, OB08G26780, OB07G25360, OB02G25360, OB02G40360, OB03G47270, OB06G31700, OB12G21510, OB04G32210, OB08G21940, OB09G18600, OB07G29210, OB06G35910, OB03G30300, OB03G24320, OB02G31930, OB03G26030, OB06G26380, OB11G20060, OB08G22290, OB03G14690, OB08G27020, OB09G25660, OB04G20680, OB07G12670,
OB07G30520, OB05G35610, OB08G19100, OB08G10450, OB01G37520, OB02G33090, OB02G37160, OB10G24090, OB05G13820, OB01G42110, OB12G20860, OB06G34620, OB0126G10010, OB12G22740, OB12G15810, OB12G18090, OB01G31330, OB11G23480, OB0135G10020, OB01G44740, OB08G26450, OB01G10620, OB07G29250, OB03G39070, OB05G17280,
OB04G31930, OB02G31240, OB05G35590, OB09G18280, OB02G15330, OB06G27570, OB08G19130, OB05G30900, OB03G11710, OB04G34160, OB05G21570, OB10G19030, OB01G49330, OB04G19510, OB12G19240, OB09G23670, OB06G32350, OB09G17770, OB05G24800, OB04G10280, OB09G20440, OB05G18360, OB07G30700, OB04G26980, OB12G24140,
OB07G16540, OB01G11030, OB06G15550, OB05G26970, OB01G22290, OB09G14660, OB04G28320, OB03G19430, OB04G32700, OB05G20820, OB02G30470, OB12G25430, OB04G14450, OB01G17510, OB01G21630, OB08G27410, OB04G36790, OB07G16170, OB11G14280, OB03G42900, OB09G18630, OB01G29800, OB12G18990, OB03G35100, OB06G30520,
OB05G12010, OB04G31100, OB09G24290, OB01G49240, OB12G16610, OB08G16390, OB06G25930, OB03G13960, OB07G12750, OB05G16470, OB02G23240, OB04G20140, OB01G41970, OB03G48440, OB05G17330, OB07G28770, EPlOBRG00000000061, OB08G17100, OB08G29420, EPlOBRG00000002051, OB01G31700, OB05G29730, OB04G21810, OB05G25520, OB08G25580,
OB02G19900, OB11G19040, OB07G30950, OB07G23070, OB01G26180, OB02G32320, OB08G27810, OB01G23830, OB06G18670, OB03G30510, OB07G20440, OB04G22250, OB06G16000, OB01G40780, OB04G35170, OB12G11680, OB10G18310, OB05G11930, OB02G45540, OB12G23480, OB01G52150, OB01G49690, OB06G18740, OB03G40640, OB07G27920,
OB07G16220, OB11G20650, OB02G23040, OB04G29010, OB05G24170, OB01G30630, OB12G17260, OB08G11100, OB01G23160, OB08G28080, OB10G25480, OB06G25970, OB01G17600, OB03G33460, OB11G24720, OB03G29470, OB09G19180, OB01G29760, OB05G25680, OB06G31050, OB11G17540, OB02G28250, OB06G25580, OB02G26950, OB03G44870,
OB07G19540, OB0317G10010, OB05G35640, OB03G46820, OB02G19760, OB01G17950, OB02G13460, OB03G46390, OB04G24650, OB10G18330, OB03G47220, OB02G11710, OB04G17390, OB0208G10020, OB01G54080, OB02G17980, OB04G30540, OB05G16500, OB01G35900, OB10G23200, OB04G32790, OB07G14930, OB07G26040, OB0315G10010, OB03G24230,
OB03G14410, OB06G21970, OB10G16440, OB02G28160, OB05G21150, OB05G12540, OB01G13930, OB04G16270, OB02G22270, OB04G27140, OB03G10650, OB11G12750, OB04G10010, OB06G17440, OB05G30110, OB05G35480, OB06G15210, OB07G27130, OB05G16330, OB06G31320, OB06G29160, OB02G25550, OB09G17090, OB03G30080, OB09G15950,
OB01G33820, OB08G16410, OB07G22650, OB02G42450, OB04G17850, OB04G12230, OB11G13480, OB04G36350, OB02G23440, OB10G23930, OB10G20030, OB08G20040, OB06G20830, OB06G28510, OB02G18610, OB07G18470, OB01G15290, OB05G11170, OB02G26940, OB11G21760, OB06G34510, OB06G17290, OB12G23020, OB01G19790, OB04G20810,
OB08G13720, OB10G18900, OB07G26620, OB06G11700, OB12G20250, OB09G16880, OB10G15820, OB05G34100, OB05G21350, OB07G14820, OB10G26490, OB03G48770, OB06G19670, OB07G23950, OB12G14860, OB07G32510, OB01G54810, OB09G16310, OB01G45620, OB05G22010, OB01G29980, OB03G46920, OB11G26860, OB01G15140, OB01G42820,
OB05G14370, OB09G15930, OB04G15920, OB05G32460, OB09G12220, OB05G21230, OB02G16190, OB06G35680, OB01G21420, OB05G35660, OB01G10210, OB0116G10050, OB04G18620, OB08G27760, OB05G17730, OB04G30410, OB03G34150, OB01G54750, OB09G17730, OB02G40660, OB01G34150, OB06G35630, OB07G10160, OB05G29400, OB05G24970,
OB06G30050, OB10G19690, OB07G32240, OB04G10670, OB07G28120, OB01G32360, OB09G21670, OB03G21160, OB02G28370, OB02G44770, OB11G22830, EPlOBRG00000000070, OB06G33360, OB0037G10250, OB12G22780, OB06G13850, OB10G22370, OB08G27800, OB01G53000, OB02G18970, OB02G19980, OB03G41750, OB03G17340, OB08G22460, OB02G20320,
OB01G22420, OB10G20840, OB02G18690, OB01G10460, OB06G33390, OB02G13800, OB06G33290, OB04G23390, OB01G32060, OB12G22120, OB05G10640, OB10G18520, OB05G15830, OB06G33320, OB07G16730, OB02G42480, OB12G15660, OB02G17070, OB11G23040, OB11G14970, OB05G14690, OB02G19430, OB02G42970, OB12G10170, OB03G27380,
OB03G35660, OB11G23700, OB03G41820, OB07G13280, OB08G11260, OB09G23310, OB03G34650, OB03G11640, OB01G21160, OB06G11130, OB01G47440, OB05G23860, OB10G22790, OB02G31320, OB05G25620, OB10G19420, OB07G16610, OB10G11490, OB02G44850, OB03G30630, OB05G10770, OB09G27190, OB03G30830, OB01G27900, OB01G21380,
OB10G18870, OB01G22080, OB11G16220, OB02G19370, OB01G10110, OB03G46690, OB01G32630, OB01G30930, OB07G16080, OB07G16600, OB02G20800, OB03G38280, OB06G11370, OB01G45410, OB02G14540, OB04G36000, OB05G33170, OB10G21010, OB06G19320, OB01G11840, OB07G27510, OB06G29400, OB11G28090, OB11G17230, OB01G45930,
OB05G33700, OB07G17390, EPlOBRG00000001491, OB07G10170, OB07G31280, OB02G27070, OB08G17140, OB06G30300, OB04G37000, OB01G17070, OB04G27540, OB05G22400, OB02G31970, OB08G27030, OB03G24650, OB07G16260, OB11G23520, OB04G23030, OB02G31150, OB02G17790, OB07G20330, OB08G30140, OB08G14780, OB12G16250, OB07G24620,
OB08G22840, OB01G32450, OB12G22590, OB05G30170, OB01G14620, OB03G44160, OB02G38140, OB06G34710, OB12G18390, OB0077G10050, OB02G19870, OB11G14460, OB10G13620, OB07G31900, OB08G21590, OB03G15710, OB06G14350, OB03G36610, OB04G21400, OB04G26070, OB01G26670, OB04G23400, OB06G10590, EPlOBRG00000000519, OB07G11880,
OB09G16220, OB12G20080, OB07G28370, OB08G10830, OB08G16840, OB02G22900, OB02G42740, OB12G12790, OB12G16910, OB04G18530, OB05G13250, OB07G27160, OB02G27530, OB03G13280, OB01G20840, OB09G16050, OB11G23570, OB03G26700, OB07G31600, OB07G26100, OB08G15330, OB02G29260, OB05G25720, OB11G17890, OB12G11720,
OB07G26610, OB12G11940, OB11G10930, OB09G18570, OB05G12180, OB08G22050, OB02G35970, OB05G19190, OB05G30490, OB10G15000, OB12G21600, EPlOBRG00000001092, OB08G13600, OB01G14240, OB02G40710, OB01G19730, OB11G12890, OB0093G10070, OB01G13220, OB05G26030, OB06G30070, OB02G24160, OB07G12500, OB09G13640, OB04G34410,
OB04G19840, OB09G26680, OB03G22640, OB11G17050, OB12G27090, OB03G28690, OB06G11050, OB02G11290, OB02G41490, OB09G10670, OB06G14840, OB09G22160, OB0051G10070, OB07G16190, OB11G21130, OB10G11680, OB09G14990, OB02G42440, OB10G16200, OB01G17090, OB02G22300, OB03G41530, OB06G11150, OB02G16180, OB12G18320
